MapMan bin: Photosynthesis > photophosphorylation > ATP synthase complex > peripheral CF1 subcomplex
Species: Eragrostis curvula
Database: MapMan bin assignment (PLAZA 5.0)
Identifier: 1.1.9.2
Parent bin: Photosynthesis > photophosphorylation > ATP synthase complex
Child terms with annotated genes: Photosynthesis > photophosphorylation > ATP synthase complex > peripheral CF1 subcomplex > subunit delta (1)

Photosynthesis > photophosphorylation > ATP synthase complex > peripheral CF1 subcomplex > subunit delta (1):
EJB05_20048
